Organism: Oceaniferula marina. Proteins placed by automatic annotation (unreviewed entries).

Sub-pathway: heme O from protoheme
Step 1 of 1: heme o synthase (EC 2.5.1.141). Genes: cyoE (HW115_06930, A0A851GC78)
  heme b + (2E,6E)-farnesyl diphosphate + H2O = Fe(II)-heme o + diphosphate [RHEA:28070]

Pathway: heme O biosynthesis (porphyrin-containing compound metabolism) in Oceaniferula marina.
